# D-Amino acid metabolism - Aliisedimentitalea scapharcae
KEGG pathway asca00470
Organism: Aliisedimentitalea scapharcae (Prokaryotes > Bacteria > Alphaproteobacteria > Aliisedimentitalea)
Derived from the reference map by orthology, which does not show that the pathway is active here.
Class: Metabolism > Metabolism of other amino acids

Reactions:
  D-Arginine => 5-Guanidino-2-oxopentanoate. D-Arginine + Acceptor + H2O <=> 5-Guanidino-2-oxopentanoate + Ammonia + Reduced acceptor (R11018, EC 1.4.99.6). Catalysed by D-arginine dehydrogenase: QEZ52_15685.
  D-Ornithine <=> 5-Amino-2-oxopentanoic acid. D-Ornithine + 2-Oxo acid <=> 5-Amino-2-oxopentanoic acid + D-Amino acid (R02459, EC 2.6.1.21). Catalysed by D-alanine transaminase: QEZ52_04670.
  D-Arginine <=> 5-Guanidino-2-oxopentanoate. D-Arginine + 2-Oxo acid <=> 5-Guanidino-2-oxopentanoate + D-Amino acid (R02924, EC 2.6.1.21). Catalysed by D-alanine transaminase: QEZ52_04670.
  L-Arginine <=> D-Arginine (R00567, EC 5.1.1.10). Catalysed by amino-acid racemase: QEZ52_03185; amino-acid racemase: QEZ52_21690.
  L-Alanine <=> D-Alanine (R00401, EC 5.1.1.1). Catalysed by alanine racemase: alr (QEZ52_14240).
  D-Alanine <=> Pyruvate. D-Alanine + 2-Oxoglutarate <=> Pyruvate + D-Glutamate (R01148, EC 2.6.1.21). Catalysed by D-alanine transaminase: QEZ52_04670.
  D-Alanine => D-Alanyl-D-alanine. ATP + 2 D-Alanine <=> ADP + Orthophosphate + D-Alanyl-D-alanine (R01150, EC 6.3.2.4). Catalysed by D-alanine-D-alanine ligase: QEZ52_14930.
  D-Alanine <=> Pyruvate. D-Amino acid + Pyruvate <=> 2-Oxo acid + D-Alanine (R01344, EC 2.6.1.21). Catalysed by D-alanine transaminase: QEZ52_04670.
  L-Glutamine <=> D-Glutamine (R00579, EC 5.1.1.10). Catalysed by amino-acid racemase: QEZ52_03185; amino-acid racemase: QEZ52_21690.
  D-Glutamine => D-Glutamate. D-Glutamine + H2O <=> D-Glutamate + Ammonia (R01579, EC 3.5.1.2). Catalysed by phosphoribosylformylglycinamidine synthase subunit PurQ / glutaminase: purQ (QEZ52_12045).
  D-Glutamate => UDP-N-acetylmuramoyl-L-alanyl-D-glutamate. ATP + UDP-N-acetylmuramoyl-L-alanine + D-Glutamate <=> ADP + Orthophosphate + UDP-N-acetylmuramoyl-L-alanyl-D-glutamate (R02783, EC 6.3.2.9). Catalysed by UDP-N-acetylmuramoylalanine--D-glutamate ligase: murD (QEZ52_14995).
  D-Glutamate => N-Acetyl-D-glutamate. D-Glutamate + Acetyl-CoA <=> N-Acetyl-D-glutamate + CoA (R13096, EC 2.3.1.-). Catalysed by D-glutamate N-acetyltransferase: QEZ52_04660.
  N-Acetyl-D-glutamate <=> N-Acetyl-L-glutamate (R13097, EC 5.1.1.25). Catalysed by L-Ala-D/L-Glu epimerase / N-acetyl-D-glutamate racemase: QEZ52_04665.
  L-Glutamate <=> D-Glutamate (R00260, EC 5.1.1.3). Catalysed by glutamate racemase: QEZ52_10035.
  L-Serine <=> D-Serine (R00589, EC 5.1.1.10). Catalysed by amino-acid racemase: QEZ52_03185; amino-acid racemase: QEZ52_21690.
  D-Serine <=> Pyruvate. D-Serine <=> Pyruvate + Ammonia (R00221, EC 4.3.1.18). Catalysed by D-serine dehydratase: QEZ52_21565.
  L-Ornithine <=> D-Ornithine (R00672, EC 5.1.1.10, 5.1.1.12). Catalysed by ornithine racemase: QEZ52_07400; amino-acid racemase: QEZ52_03185; amino-acid racemase: QEZ52_21690.
  D-Phenylalanine <=> Phenylpyruvate. D-Phenylalanine + 2-Oxoglutarate <=> Phenylpyruvate + D-Glutamate (R01582, EC 2.6.1.21). Catalysed by D-alanine transaminase: QEZ52_04670.
  L-Cysteine <=> D-Cysteine (R00903, EC 5.1.1.10). Catalysed by amino-acid racemase: QEZ52_03185; amino-acid racemase: QEZ52_21690.
  D-Cysteine => Pyruvate. D-Cysteine + H2O <=> Hydrogen sulfide + Ammonia + Pyruvate (R01874, EC 4.4.1.15). Catalysed by D-cysteine desulfhydrase: QEZ52_21145.
  L-Proline <=> D-Proline (R01255, EC 5.1.1.4). Catalysed by proline racemase: QEZ52_13220.
  LL-2,6-Diaminoheptanedioate <=> meso-2,6-Diaminoheptanedioate (R02735, EC 5.1.1.7). Catalysed by diaminopimelate epimerase: dapF (QEZ52_02015).
  meso-2,6-Diaminoheptanedioate => L-Lysine. meso-2,6-Diaminoheptanedioate <=> L-Lysine + CO2 (R00451, EC 4.1.1.20). Catalysed by diaminopimelate decarboxylase: lysA (QEZ52_05135).
  L-Lysine <=> D-Lysine (R00460, EC 5.1.1.10). Catalysed by amino-acid racemase: QEZ52_03185; amino-acid racemase: QEZ52_21690.
  D-Lysine => 6-Amino-2-oxohexanoate. D-Lysine + 2-Oxo acid <=> 6-Amino-2-oxohexanoate + D-Amino acid (R02851, EC 2.6.1.21). Catalysed by D-alanine transaminase: QEZ52_04670.

Other genes on the map:
  QEZ52_09965
